Regulon: Solyc02g036370.2 targets
Species: Solanum lycopersicum
Database: PlantRegMap
Method: promoter motif matches that lie in conserved elements or pass the FunTFBS conservation filter

Targets with a functional binding site (FunTFBS) (34):
Solyc09g065840.2, Solyc06g082220.2, Solyc02g091660.2, Solyc05g006040.2, Solyc04g064700.2, Solyc10g081280.1, Solyc02g069100.2, Solyc03g046160.1, Solyc03g081240.2, Solyc02g092290.2, Solyc04g080960.2, Solyc05g007900.2, Solyc07g066320.2, Solyc09g072870.2, Solyc01g100230.2, Solyc06g035870.2, Solyc06g006000.2, Solyc12g035600.1, Solyc10g005030.2, Solyc06g051660.1, Solyc12g095960.1, Solyc05g012510.2, Solyc04g074120.2, Solyc07g053320.2, Solyc12g099270.1,
Solyc07g026720.1, GA2ox2, Solyc10g086150.1, Solyc04g071990.2, Solyc01g010480.2, Solyc09g059210.1, Solyc07g065200.2, Solyc03g083540.2, Solyc10g017930.1

Targets with a motif in a conserved element (33):
ERF-C8, LLP, Solyc01g007290.1, Solyc01g011100.2, Solyc01g014000.1, Solyc01g016930.1, Solyc01g087680.2, Solyc02g012000.1, Solyc02g068050.2, Solyc02g090390.2, Solyc02g094000.1, Solyc03g007280.2, Solyc05g008120.2, Solyc05g008130.2, Solyc05g015150.2, Solyc05g032740.1, Solyc06g009950.1, Solyc06g053960.2, Solyc06g062670.2, Solyc06g072430.1, Solyc06g076050.2, Solyc06g082070.2, Solyc07g021270.1, Solyc07g042520.2, Solyc09g064820.1,
Solyc09g082670.2, Solyc10g017940.1, Solyc11g006190.1, Solyc11g069950.1, Solyc12g035930.1, Solyc12g035940.1, Solyc12g036310.1, Solyc12g100120.1
